Murein Recycling in Poseidonocella pacifica DSM 29316
Subsystem of EMBL GEMs Poseidonocella pacifica DSM 29316, a genome-scale metabolic model of Poseidonocella pacifica DSM 29316. It holds 29 reactions and 24 genes.
The model file names no subsystems; reactions are grouped by the subsystem or pathway that their identifiers have in BiGG, VMH, KEGG or MetaCyc, so a group may be only a fragment of its pathway.

1. Murein D,D-endopeptidase (murein5px4p) (periplasm)
   H2O + Two disacharide linked murein units, pentapeptide crosslinked tetrapeptide (A2pm->D-ala) (middle of chain) → Two linked disacharide pentapeptide and tetrapeptide murein units (uncrosslinked, middle of chain)  (periplasm)
   Genes: WP_092064167.1 or WP_092066171.1

2. Murein D,D-endopeptidase (murein4px4px4p) (periplasm)
   H2O + Three disacharide linked murein units (tetrapeptide crosslinked tetrapeptide (A2pm->D-ala) & tetrapeptide corsslinked tetrapeptide (A2pm->D-ala)) (middle of chain) → Three disacharide linked murein units (tetrapeptide crosslinked tetrapeptide (A2pm->D-ala), one uncrosslinked tetrapaptide) (middle of chain)  (periplasm)
   Genes: WP_092064167.1 or WP_092066171.1

3. Murein lytic transglycosylase (murein4px4p4p) (periplasm)
   Three disacharide linked murein units (tetrapeptide crosslinked tetrapeptide (A2pm->D-ala), one uncrosslinked tetrapaptide) (middle of chain) → N-Acetyl-D-glucosamine(anhydrous)N-Acetylmuramyl-tetrapeptide + Two disacharide linked murein units, tetrapeptide corsslinked tetrapeptide (A2pm->D-ala) (middle of chain)  (periplasm)
   Genes: WP_092060591.1 or WP_092061259.1 or WP_092061705.1 or WP_092061849.1 or WP_092066028.1

4. N-Acetyl-D-glucosamine(anhydrous)N-Acetylmuramyl-tetrapeptide amidase (periplasm)
   N-Acetyl-D-glucosamine(anhydrous)N-Acetylmuramyl-tetrapeptide + H2O → L-alanine-D-glutamate-meso-2,6-diaminoheptanedioate-D-alanine + N-Acetyl-D-glucosamine(anhydrous)N-Acetylmuramic acid  (periplasm)
   Genes: WP_092060076.1

5. Tetrapeptide (LalaDgluMdapDala) transport via ABC system (periplasm)
   ATP [cytosol] + H2O [cytosol] + L-alanine-D-glutamate-meso-2,6-diaminoheptanedioate-D-alanine [periplasm] → L-alanine-D-glutamate-meso-2,6-diaminoheptanedioate-D-alanine [cytosol] + ADP [cytosol] + H+ [cytosol] + Phosphate [cytosol]
   Genes: (WP_092061409.1 and WP_092066192.1 and WP_092066565.1 and WP_092066567.1 and WP_092066569.1) or (WP_092066157.1 and WP_092066192.1 and WP_092066565.1 and WP_092066567.1 and WP_092066569.1)

6. Tetrapeptide L,D-carboxypeptidase
   L-alanine-D-glutamate-meso-2,6-diaminoheptanedioate-D-alanine + H2O → L-alanine-D-glutamate-meso-2,6-diaminoheptanedioate + D-Alanine  (cytosol)

7. L-alanyl-gamma-D-glutamyl-meso-diaminopimelate hydrolase
   L-alanine-D-glutamate-meso-2,6-diaminoheptanedioate + H2O → Meso-2,6-Diaminoheptanedioate + L-alanine-D-glutamate  (cytosol)

8. L-alanyl-gamma-glutamate epimerase, EC 5.1.1.20
   L-alanine-D-glutamate ⇌ L-alanine-L-glutamate  (cytosol)
   Genes: WP_092064436.1

9. L-alanyl-gamma-L-glutamate peptidase, EC 3.4.13.18
   L-alanine-L-glutamate + H2O → L-Alanine + L-Glutamate  (cytosol)

10. UDP-N-acetylmuramate:L-alanyl-gamma-D-glutamyl-meso-diaminopimelate ligase
   L-alanine-D-glutamate-meso-2,6-diaminoheptanedioate + ATP + UDP-N-acetylmuramate → ADP + H+ + Phosphate + UDP-N-acetylmuramoyl-L-alanyl-D-gamma-glutamyl-meso-2,6-diaminopimelate  (cytosol)

11. GlcNAc-anhMurNAc tetrapeptide transport in via proton symport (periplasm)
   N-Acetyl-D-glucosamine(anhydrous)N-Acetylmuramyl-tetrapeptide [periplasm] + H+ [periplasm] → N-Acetyl-D-glucosamine(anhydrous)N-Acetylmuramyl-tetrapeptide [cytosol] + H+ [cytosol]

12. N-Acetyl-D-glucosamine(anhydrous)N-Acetylmuramyl-tetrapeptide amidase
   N-Acetyl-D-glucosamine(anhydrous)N-Acetylmuramyl-tetrapeptide + H2O → L-alanine-D-glutamate-meso-2,6-diaminoheptanedioate-D-alanine + N-Acetyl-D-glucosamine(anhydrous)N-Acetylmuramic acid  (cytosol)
   Genes: WP_092061846.1 or WP_092064007.1

13. N-Acetyl-D-glucosamine(anhydrous)N-Acetylmuramyl beta -1,4-N-acetylglucosaminidase
   N-Acetyl-D-glucosamine(anhydrous)N-Acetylmuramic acid + H2O → N-Acetyl-D-glucosamine + 1,6-anhydrous-N-Acetylmuramate  (cytosol)
   Genes: WP_092060661.1

14. N-acetylglucosamine kinase, EC 2.7.1.59
   N-Acetyl-D-glucosamine + ATP → N-Acetyl-D-glucosamine 6-phosphate + ADP + H+  (cytosol)
   Genes: WP_092066779.1

15. 1,6-anhydrous-N-Acetylmuramate kinase
   1,6-anhydrous-N-Acetylmuramate + ATP + H2O → N-acetylmuramate 6-phosphate + ADP + H+  (cytosol)
   Genes: WP_092060623.1

16. N-Acetyl-D-glucosamine(anhydrous)N-Acetylmuramyl-tetrapeptide L,D-carboxypeptidase
   N-Acetyl-D-glucosamine(anhydrous)N-Acetylmuramyl-tetrapeptide + H2O → D-Alanine + N-Acetyl-D-glucosamine(anhydrous)N-Acetylmuramyl-tripeptide  (cytosol)

17. N-Acetyl-D-glucosamine(anhydrous)N-Acetylmuramyl-tripeptide amidase
   N-Acetyl-D-glucosamine(anhydrous)N-Acetylmuramyl-tripeptide + H2O → L-alanine-D-glutamate-meso-2,6-diaminoheptanedioate + N-Acetyl-D-glucosamine(anhydrous)N-Acetylmuramic acid  (cytosol)
   Genes: WP_092061846.1 or WP_092064007.1

18. N-Acetyl-D-glucosamine(anhydrous)N-Acetylmuramyl-tripeptide beta -1,4-N-acetylglucosaminidase
   N-Acetyl-D-glucosamine(anhydrous)N-Acetylmuramyl-tripeptide + H2O → N-Acetyl-D-glucosamine + 1,6-anhydrous-N-Acetylmuramyl-tripeptide  (cytosol)
   Genes: WP_092060661.1

19. Anhydrous-N-Acetylmuramyl-tripeptide amidase
   1,6-anhydrous-N-Acetylmuramyl-tripeptide + H2O → L-alanine-D-glutamate-meso-2,6-diaminoheptanedioate + 1,6-anhydrous-N-Acetylmuramate  (cytosol)
   Genes: WP_092061846.1 or WP_092064007.1

20. N-Acetyl-D-glucosamine(anhydrous)N-Acetylmuramyl-tetrapeptide beta -1,4-N-acetylglucosaminidase
   N-Acetyl-D-glucosamine(anhydrous)N-Acetylmuramyl-tetrapeptide + H2O → N-Acetyl-D-glucosamine + 1,6-anhydrous-N-Acetylmuramyl-tetrapeptide  (cytosol)
   Genes: WP_092060661.1

21. Anhydrous-N-Acetylmuramyl-tetrapeptide amidase
   1,6-anhydrous-N-Acetylmuramyl-tetrapeptide + H2O → L-alanine-D-glutamate-meso-2,6-diaminoheptanedioate-D-alanine + 1,6-anhydrous-N-Acetylmuramate  (cytosol)
   Genes: WP_092061846.1 or WP_092064007.1

22. Murein D,D-endopeptidase (murein4px4p) (periplasm)
   H2O + Two disacharide linked murein units, tetrapeptide corsslinked tetrapeptide (A2pm->D-ala) (middle of chain) → Two linked disacharide tetrapeptide murein units (uncrosslinked, middle of chain)  (periplasm)
   Genes: WP_092064167.1 or WP_092066171.1

23. Murein lytic transglycosylase (murein4p4p) (periplasm)
   Two linked disacharide tetrapeptide murein units (uncrosslinked, middle of chain) → 2 N-Acetyl-D-glucosamine(anhydrous)N-Acetylmuramyl-tetrapeptide  (periplasm)
   Genes: WP_092060591.1 or WP_092061259.1 or WP_092061705.1 or WP_092061849.1 or WP_092066028.1

24. Murein L,D-endopeptidase (murein3px3p) (periplasm)
   H2O + Two disacharide linked murein units, tripeptide crosslinked tripeptide (A2pm->A2pm) (middle of chain) → Two linked disacharide tripeptide murein units (uncrosslinked, middle of chain)  (periplasm)
   Genes: WP_092060129.1 or WP_092064270.1 or WP_092064926.1 or WP_092064928.1

25. Murein lytic transglycosylase (murein3p3p) (periplasm)
   Two linked disacharide tripeptide murein units (uncrosslinked, middle of chain) → 2 N-Acetyl-D-glucosamine(anhydrous)N-Acetylmuramyl-tripeptide  (periplasm)
   Genes: WP_092060591.1 or WP_092061259.1 or WP_092061705.1 or WP_092061849.1 or WP_092066028.1

26. N-Acetyl-D-glucosamine(anhydrous)N-Acetylmuramyl-tripeptide amidase (periplasm)
   N-Acetyl-D-glucosamine(anhydrous)N-Acetylmuramyl-tripeptide + H2O → L-alanine-D-glutamate-meso-2,6-diaminoheptanedioate + N-Acetyl-D-glucosamine(anhydrous)N-Acetylmuramic acid  (periplasm)
   Genes: WP_092060076.1

27. Tripeptide (LalaDgluMdap) transport via ABC system (periplasm)
   ATP [cytosol] + H2O [cytosol] + L-alanine-D-glutamate-meso-2,6-diaminoheptanedioate [periplasm] → L-alanine-D-glutamate-meso-2,6-diaminoheptanedioate [cytosol] + ADP [cytosol] + H+ [cytosol] + Phosphate [cytosol]
   Genes: (WP_092061409.1 and WP_092066192.1 and WP_092066565.1 and WP_092066567.1 and WP_092066569.1) or (WP_092066157.1 and WP_092066192.1 and WP_092066565.1 and WP_092066567.1 and WP_092066569.1)

28. Murein L,D-endopeptidase (murein5px3p) (periplasm)
   H2O + Two disacharide linked murein units, pentapeptide corsslinked tripeptide (A2pm->A2pm) (middle of chain) → Two linked disacharide pentapeptide and tripeptide murein units (uncrosslinked, middle of chain)  (periplasm)
   Genes: WP_092060129.1 or WP_092064270.1 or WP_092064926.1 or WP_092064928.1

29. Murein lytic transglycosylase (murein4p3p) (periplasm)
   Two linked disacharide tetrapeptide and tripeptide murein units (uncrosslinked, middle of chain) → N-Acetyl-D-glucosamine(anhydrous)N-Acetylmuramyl-tripeptide + N-Acetyl-D-glucosamine(anhydrous)N-Acetylmuramyl-tetrapeptide  (periplasm)
   Genes: WP_092060591.1 or WP_092061259.1 or WP_092061705.1 or WP_092061849.1 or WP_092066028.1

Genes: WP_092061409.1, WP_092066192.1, WP_092066565.1, WP_092066567.1, WP_092066569.1, WP_092066157.1, WP_092066779.1, WP_092061846.1, WP_092064007.1, WP_092060076.1, WP_092060661.1, WP_092064436.1, WP_092060623.1, WP_092064167.1, WP_092066171.1, WP_092060129.1, WP_092064270.1, WP_092064926.1, WP_092064928.1, WP_092060591.1, WP_092061259.1, WP_092061705.1, WP_092061849.1, WP_092066028.1